Two-component system - Sphingomonas suaedae
KEGG pathway ssua02020
Organism: Sphingomonas suaedae (Prokaryotes > Bacteria > Alphaproteobacteria > Sphingomonas)
The steps and any description are KEGG's general ones. This genome's genes are matched to them by orthology.
Class: Environmental Information Processing > Signal transduction

## Interactions and regulation (reference wiring, genes placed by orthology)
* Key: -> activation, -| inhibition, => induced expression, =| repressed expression, --- binding, -+- dissociation, ..> indirect effect, -/- lost interaction, ... state change.
* Orthophosphate is linked to FPZ54_00700 [phoR] (relation type not given)
* FPZ54_00700 [phoR] -> phoB (phosphorylation)
* phoB => phoA
* Potassium cation -> FPZ54_09120 [kdpD]
* FPZ54_09120 [kdpD] -> FPZ54_09145 [kdpE] (phosphorylation)
* FPZ54_09145 [kdpE] => kdpA; kdpB; kdpC
* FPZ54_11060 [glnD] -> FPZ54_07910 [glnB]
* FPZ54_07910 [glnB] -> FPZ54_04740 [glnL]
* FPZ54_04740 [glnL] -> ntrC (phosphorylation)
* ntrC => glnA
* Nitrogen is linked to FPZ54_04740 [glnL] and FPZ54_04730 [ntrY] (relation type not given)
* FPZ54_04730 [ntrY] -> FPZ54_04725 [ntrX] (phosphorylation)
* Succinate/(S)-Malate/L-Aspartate is linked to FPZ54_17130 [dctB] (relation type not given)
* FPZ54_17130 [dctB] -> FPZ54_17125 [dctD] (phosphorylation)
* FPZ54_17125 [dctD] => FPZ54_17135 [dctA]
* FPZ54_18900 [chvG] -> FPZ54_18905 [chvI] (phosphorylation)
* the complex of FPZ54_01735 [cheA]/FPZ54_06915 [cheA] + FPZ54_00875 [mcp] group (FPZ54_00875 [mcp], FPZ54_01560 [mcp], FPZ54_06755 [mcp], FPZ54_06825 [mcp], FPZ54_06865 [mcp], FPZ54_08735 [mcp], FPZ54_09595 [mcp], FPZ54_10145 [mcp], FPZ54_11810 [mcp]) + FPZ54_01740 [cheW]/FPZ54_06920 [cheW] -> FPZ54_01745 [cheY]/FPZ54_06910 [cheY]/FPZ54_06935 [cheY]; FPZ54_01750 [cheB]/FPZ54_06930 [cheB] (phosphorylation)
* FPZ54_01750 [cheB]/FPZ54_06930 [cheB] -| FPZ54_00875 [mcp] group (demethylation)
* FPZ54_01755 [cheR]/FPZ54_06925 [cheR] -> FPZ54_00875 [mcp] group (methylation)
* FPZ54_18080 [divK] -| FPZ54_05055 [cckA] (indirect effect)
* FPZ54_05055 [cckA] -> FPZ54_01705 [chpT] (phosphorylation)
* FPZ54_01705 [chpT] -| FPZ54_11890 [cpdR] (phosphorylation)
* FPZ54_01705 [chpT] -> FPZ54_00985 [ctrA] (phosphorylation)
* Oxygen is linked to FPZ54_06885 [fixL]/FPZ54_16390 [fixL] (relation type not given)
* FPZ54_06885 [fixL]/FPZ54_16390 [fixL] -> FPZ54_06890 [fixJ]/FPZ54_16385 [fixJ] (phosphorylation)
* FPZ54_00845 [regB] -> FPZ54_00850 [regA] (phosphorylation)
* FPZ54_00850 [regA] => FPZ54_10800 [CYC]/FPZ54_14215 [CYC]/FPZ54_17970 [CYC]; petA; FPZ54_10045 [CYTB]; FPZ54_10040 [CYC1]; FPZ54_16365 [cydA]; cydB; cydX
* flgM -| FPZ54_15065 [fliA]

## Genes
* FPZ54_00700: ATPase [K07636; EC 2.7.13.3]
* phoB (FPZ54_00670): phosphate regulon transcriptional regulatory protein PhoB [K07657]
* phoA (FPZ54_02765): alkaline phosphatase [K01077; EC 3.1.3.1]
* FPZ54_13200: alkaline phosphatase [K01113; EC 3.1.3.1]
* FPZ54_13620: alkaline phosphatase [K01113; EC 3.1.3.1]
* FPZ54_00695: phosphate ABC transporter substrate-binding protein [K02040]
* FPZ54_01865: phosphate ABC transporter substrate-binding protein [K02040]
* FPZ54_18415: DegQ family serine endoprotease [K04771; EC 3.4.21.107]
* FPZ54_01510: hypothetical protein [K07642; EC 2.7.13.3]
* FPZ54_06750: flagellin [K02406]
* FPZ54_15090: hypothetical protein [K02406]
* FPZ54_15065: FliA/WhiG family RNA polymerase sigma factor [K02405]
* motA (FPZ54_06900): flagellar motor stator protein MotA [K02556]
* motA (FPZ54_14970): flagellar motor stator protein MotA [K02556]
* FPZ54_15030: biopolymer transporter ExbB [K02556]
* FPZ54_09120: sensor histidine kinase KdpD [K07646; EC 2.7.13.3]
* FPZ54_09145: response regulator [K07667]
* kdpA (FPZ54_09130): potassium-transporting ATPase subunit KdpA [K01546]
* kdpB (FPZ54_09135): potassium-transporting ATPase subunit KdpB [K01547; EC 7.2.2.6]
* kdpC (FPZ54_09140): potassium-transporting ATPase subunit KdpC [K01548]
* dnaA (FPZ54_00005): chromosomal replication initiator protein DnaA [K02313]
* FPZ54_18900: HAMP domain-containing protein [K14980; EC 2.7.13.3]
* FPZ54_18905: response regulator transcription factor [K14981]
* FPZ54_00855: CoA ester lyase [K01644; EC 4.1.3.34]
* FPZ54_00035: Flp family type IVb pilin [K02651]
* FPZ54_00040: Flp family type IVb pilin [K02651]
* cpaB (FPZ54_09895): Flp pilus assembly protein CpaB [K02279]
* FPZ54_09900: type II and III secretion system protein family protein [K02280]
* FPZ54_09910: pilus assembly protein CpaE [K02282]
* FPZ54_08240: CpaF family protein [K02283; EC 7.4.2.8]
* FPZ54_09915: type II secretion system F family protein [K12510]
* FPZ54_09920: type II secretion system F family protein [K12511]
* FPZ54_11060: [protein-PII] uridylyltransferase [K00990; EC 2.7.7.59]
* FPZ54_07910: P-II family nitrogen regulator [K04751]
* FPZ54_04740: two-component sensor histidine kinase [K07708; EC 2.7.13.3]
* ntrC (FPZ54_04735): nitrogen regulation protein NR(I) [K07712]
* glnA (FPZ54_07915): type I glutamate--ammonia ligase [K01915; EC 6.3.1.2]
* FPZ54_04730: HAMP domain-containing protein [K13598; EC 2.7.13.3]
* FPZ54_04725: sigma-54-dependent Fis family transcriptional regulator [K13599]
* FPZ54_08280: acetyl-CoA C-acetyltransferase [K00626; EC 2.3.1.9]
* FPZ54_10825: acetyl-CoA C-acetyltransferase [K00626; EC 2.3.1.9]
* FPZ54_11465: acetyl-CoA C-acyltransferase [K00626; EC 2.3.1.9]
* FPZ54_17130: sensor histidine kinase [K10125; EC 2.7.13.3]
* FPZ54_17125: sigma-54-dependent Fis family transcriptional regulator [K10126]
* FPZ54_17135: dicarboxylate/amino acid:cation symporter [K11103]
* rpoN (FPZ54_17675): RNA polymerase factor sigma-54 [K03092]
* FPZ54_01755: chemotaxis protein CheR [K00575; EC 2.1.1.80]
* FPZ54_06925: protein-glutamate O-methyltransferase CheR [K00575; EC 2.1.1.80]
* FPZ54_00875: CBS domain-containing protein [K03406]
* FPZ54_01560: HAMP domain-containing protein [K03406]
* FPZ54_06755: HAMP domain-containing protein [K03406]
* FPZ54_06825: HAMP domain-containing protein [K03406]
* FPZ54_06865: chemotaxis protein [K03406]
* FPZ54_08735: chemotaxis protein [K03406]
* FPZ54_09595: chemotaxis protein [K03406]
* FPZ54_10145: chemotaxis protein [K03406]
* FPZ54_11810: HAMP domain-containing protein [K03406]
* FPZ54_01740: chemotaxis protein CheW [K03408]
* FPZ54_06920: purine-binding chemotaxis protein CheW [K03408]
* FPZ54_01735: chemotaxis protein CheA [K03407; EC 2.7.13.3]
* FPZ54_06915: chemotaxis protein CheA [K03407; EC 2.7.13.3]
* FPZ54_01745: response regulator [K03413]
* FPZ54_06910: response regulator [K03413]
* FPZ54_06935: response regulator [K03413]
* FPZ54_01750: response regulator [K03412; EC 3.1.1.61, 3.5.1.44]
* FPZ54_06930: chemotaxis response regulator protein-glutamate methylesterase [K03412; EC 3.1.1.61, 3.5.1.44]
* FPZ54_18080: response regulator [K11443]
* FPZ54_05055: response regulator [K13587; EC 2.7.13.3]
* FPZ54_01705: histidine phosphotransferase [K13588]
* FPZ54_00985: response regulator transcription factor [K13584]
* FPZ54_11890: response regulator [K13589]
* FPZ54_06885: PAS domain S-box protein [K14986; EC 2.7.13.3]
* FPZ54_16390: PAS domain S-box protein [K14986; EC 2.7.13.3]
* FPZ54_06890: response regulator [K14987]
* FPZ54_16385: response regulator transcription factor [K14987]
* FPZ54_15095: sigma-54-dependent Fis family transcriptional regulator [K10943]
* FPZ54_00845: HAMP domain-containing histidine kinase [K15011; EC 2.7.13.3]
* FPZ54_00850: response regulator transcription factor [K15012]
* petA (FPZ54_10050): ubiquinol-cytochrome c reductase iron-sulfur subunit [K00411; EC 7.1.1.8]
* FPZ54_10045: cytochrome b/b6 [K00412]
* FPZ54_10040: cytochrome c1 [K00413]
* FPZ54_10800: c-type cytochrome [K08738]
* FPZ54_14215: cytochrome c family protein [K08738]
* FPZ54_17970: c-type cytochrome [K08738]
* FPZ54_16365: cytochrome bd-I ubiquinol oxidase subunit CydA [K00425; EC 7.1.1.7]
* cydB (FPZ54_16360): cytochrome d ubiquinol oxidase subunit II [K00426; EC 7.1.1.7]
* cydX (FPZ54_16355): cytochrome bd-I oxidase subunit CydX [K00424; EC 7.1.1.7]
* FPZ54_01660: TolC family outer membrane protein [K12340]
* FPZ54_15685: TolC family protein [K12340]
* FPZ54_05530: polysaccharide export protein [K01991]
* FPZ54_16660: polysaccharide export protein [K01991]
* FPZ54_16645: UDP-N-acetylglucosamine 2-epimerase (non-hydrolyzing) [K01791; EC 5.1.3.14]
* FPZ54_16695: UDP-N-acetylglucosamine 2-epimerase (non-hydrolyzing) [K01791; EC 5.1.3.14]
* FPZ54_00260: glycoside hydrolase [K01179; EC 3.2.1.4]
* FPZ54_11695: glycoside hydrolase family 5 protein [K01179; EC 3.2.1.4]
* FPZ54_03350: hypothetical protein [K07165]
* FPZ54_09280: DUF4880 domain-containing protein [K07165]
* FPZ54_09315: DUF4880 domain-containing protein [K07165]
* FPZ54_10860: DUF4880 domain-containing protein [K07165]
* FPZ54_12580: DUF4880 domain-containing protein [K07165]
* FPZ54_12655: DUF4974 domain-containing protein [K07165]
* FPZ54_13270: DUF4880 domain-containing protein [K07165]
* FPZ54_13420: DUF4880 domain-containing protein [K07165]
* flgM (FPZ54_15045): flagellar biosynthesis anti-sigma factor FlgM [K02398]
